One subsystem of EMBL GEMs Aquimonas voraii DSM 16957, a genome-scale metabolic model of Aquimonas voraii DSM 16957: 12 reactions and 8 genes.
The model file names no subsystems; reactions are grouped by the subsystem or pathway that their identifiers have in BiGG, VMH, KEGG or MetaCyc, so a group may be only a fragment of its pathway.

1. Murein D,D-carboxypeptidase (murein5p3p) (periplasm), EC 3.4.16.4
   H2O + Two linked disacharide pentapeptide and tripeptide murein units (uncrosslinked, middle of chain) → D-Alanine + Two linked disacharide tetrapeptide and tripeptide murein units (uncrosslinked, middle of chain)  (periplasm)
   Genes: WP_091241760.1

2. Murein L,D-carboxypeptidase (murein4p3p) (periplasm), EC 3.4.17.13
   H2O + Two linked disacharide tetrapeptide and tripeptide murein units (uncrosslinked, middle of chain) → D-Alanine + Two linked disacharide tripeptide murein units (uncrosslinked, middle of chain)  (periplasm)

3. Murein polymerizing transglycosylase
   2 Undecaprenyl-diphospho-N-acetylmuramoyl-(N-acetylglucosamine)-L-ala-D-glu-meso-2,6-diaminopimeloyl-D-ala-D-ala [cytosol] → 2 H+ [cytosol] + 2 Undecaprenyl diphosphate [cytosol] + Two linked disacharide pentapeptide murein units (uncrosslinked, middle of chain) [periplasm]
   Genes: WP_091239283.1 or WP_091240788.1 or WP_091245084.1 or (WP_091239283.1 and WP_091243078.1) or (WP_091240788.1 and WP_091243078.1) or (WP_091243078.1 and WP_091245084.1)

4. Murein crosslinking transpeptidase 1A:(A2pm->D-ala) (periplasm)
   Two linked disacharide pentapeptide murein units (uncrosslinked, middle of chain) → D-Alanine + Two disacharide linked murein units, pentapeptide crosslinked tetrapeptide (A2pm->D-ala) (middle of chain)  (periplasm)
   Genes: WP_091239283.1 or WP_091244097.1 or WP_091245084.1 or WP_091245799.1

5. Murein D,D-carboxypeptidase (murein5px4p) (periplasm), EC 3.4.16.4
   H2O + Two disacharide linked murein units, pentapeptide crosslinked tetrapeptide (A2pm->D-ala) (middle of chain) → D-Alanine + Two disacharide linked murein units, tetrapeptide corsslinked tetrapeptide (A2pm->D-ala) (middle of chain)  (periplasm)
   Genes: WP_091241760.1

6. Murein crosslinking transpeptidase 1B:(A2pm->A2pm) (periplasm)
   Two linked disacharide pentapeptide murein units (uncrosslinked, middle of chain) → D-Alanyl-D-alanine + Two disacharide linked murein units, pentapeptide corsslinked tripeptide (A2pm->A2pm) (middle of chain)  (periplasm)
   Genes: WP_091239283.1 or WP_091245084.1

7. Murein D,D-carboxypeptidase (murein5p5p) (periplasm), EC 3.4.16.4
   H2O + Two linked disacharide pentapeptide murein units (uncrosslinked, middle of chain) → D-Alanine + Two linked disacharide pentapeptide and tetrapeptide murein units (uncrosslinked, middle of chain)  (periplasm)
   Genes: WP_091241760.1

8. Murein D,D-carboxypeptidase (murein5p4p) (periplasm), EC 3.4.16.4
   H2O + Two linked disacharide pentapeptide and tetrapeptide murein units (uncrosslinked, middle of chain) → D-Alanine + Two linked disacharide tetrapeptide murein units (uncrosslinked, middle of chain)  (periplasm)
   Genes: WP_091241760.1

9. Murein L,D-carboxypeptidase (murein4p4p) (periplasm), EC 3.4.17.13
   H2O + Two linked disacharide tetrapeptide murein units (uncrosslinked, middle of chain) → D-Alanine + Two linked disacharide tetrapeptide and tripeptide murein units (uncrosslinked, middle of chain)  (periplasm)

10. Murein polymerizing transglycosylase 2 (three linked units)
   Undecaprenyl-diphospho-N-acetylmuramoyl-(N-acetylglucosamine)-L-ala-D-glu-meso-2,6-diaminopimeloyl-D-ala-D-ala [cytosol] + Two linked disacharide pentapeptide murein units (uncrosslinked, middle of chain) [periplasm] → H+ [cytosol] + Undecaprenyl diphosphate [cytosol] + Three linked disacharide pentapeptide murein units (uncrosslinked, middle of chain) [periplasm]
   Genes: WP_091239283.1 or WP_091240788.1 or WP_091241743.1 or WP_091245084.1 or (WP_091239283.1 and WP_091243078.1) or (WP_091240788.1 and WP_091243078.1) or (WP_091243078.1 and WP_091245084.1)

11. Murein crosslinking transpeptidase 1A:(A2pm->D-ala) (periplasm)
   Three linked disacharide pentapeptide murein units (uncrosslinked, middle of chain) → 2 D-Alanine + Three disacharide linked murein units (pentapeptide crosslinked tetrapeptide (A2pm->D-ala) tetrapeptide corsslinked tetrapeptide (A2pm->D-ala)) (middle of chain)  (periplasm)
   Genes: WP_091239283.1 or WP_091244097.1 or WP_091245084.1 or WP_091245799.1

12. Murein D,D-carboxypeptidase (murein5px4px4p) (periplasm), EC 3.4.16.4
   H2O + Three disacharide linked murein units (pentapeptide crosslinked tetrapeptide (A2pm->D-ala) tetrapeptide corsslinked tetrapeptide (A2pm->D-ala)) (middle of chain) → D-Alanine + Three disacharide linked murein units (tetrapeptide crosslinked tetrapeptide (A2pm->D-ala) & tetrapeptide corsslinked tetrapeptide (A2pm->D-ala)) (middle of chain)  (periplasm)
   Genes: WP_091241760.1

Subsystem: Murein Biosynthesis